Glycerophospholipid metabolism in Bifidobacterium aemilianum

Class: Membrane lipid metabolism. Proteins placed by automatic annotation (unreviewed entries).

Member: glycerol-3-phosphate dehydrogenase [NAD(P)(+)] (EC 1.1.1.94); glycerol-3-phosphate dehydrogenase (NAD(+)) (EC 1.1.1.8). Genes: gpsA (CRD60_05085, A0A366K8E6)
  sn-glycerol 3-phosphate + NAD(+) = dihydroxyacetone phosphate + NADH + H(+) [RHEA:11092]
  sn-glycerol 3-phosphate + NADP(+) = dihydroxyacetone phosphate + NADPH + H(+) [RHEA:11096]
